# Protein modification > phosphorylation > protein kinase (Haspin)

Organism: Zea mays
Source: MapMan bin assignment (MapMan store resource 537)

Genes assigned to this bin (1):
- LOC100283454 (serine/threonine-protein kinase Haspin)

Identifier: 18.4.11
Parent bin: Protein modification > phosphorylation
